Leucodelphinidin biosynthesis

Organism: Corchorus olitorius
Source: Plant Reactome R-COL-1119322; GO: obsolete leucoanthocyanidin biosynthetic process (GO:0051557)

Inferred computationally, by protein orthology, from the curated rice pathway; names of forms and residue numbers follow that pathway's proteins.

Parent pathway: Secondary metabolism

Steps (the source gives no order):

1. eriodictyol+O2+alpha-ketoglutarate->dihydroquercetin+CO2+succinate
Reaction: eriodictyol + O2 + 2OG => dihydroquercetin + CO2 + SUCCA
Location: cytosol
Enzyme or catalyst: Homologues of Flavanone-3-hydroxylase, putative (LOC_Os04g56700.1), flavanone 3-dioxygenase activity (EC 1.14.11.9)
Where:
  2OG = 2-oxoglutarate(2-)
  dihydroquercetin = (+)-taxifolin
  SUCCA = succinate(2-)
  Homologues of Flavanone-3-hydroxylase, putative (LOC_Os04g56700.1) = any of A0A1R3IPX9, A0A1R3GXZ1

2. dihydrokaempferol + NADPH + H+ + O2 -> dihydroquercetin + NADP+ + H2O
Reaction: dihydrokaempferol + NADPH + H+ + O2 => dihydroquercetin + NADP+ + H2O
Location: cytosol
Enzyme or catalyst: A0A1R3KM21, flavonoid 3'-monooxygenase activity (EC 1.14.14.82)

Members (3): A0A1R3GXZ1, A0A1R3IPX9, A0A1R3KM21